Organism: Sphingomonas aerolata. Proteins placed by automatic annotation (unreviewed entries).

Sub-pathway: pyridoxal 5'-phosphate from pyridoxine 5'-phosphate
Step 1 of 1: pyridoxal 5'-phosphate synthase (EC 1.4.3.5). Genes: pdxH (C8J24_0781, A0A2T4YU98)
  pyridoxine 5'-phosphate + O2 = pyridoxal 5'-phosphate + H2O2 [RHEA:15149]
  pyridoxamine 5'-phosphate + O2 + H2O = pyridoxal 5'-phosphate + H2O2 + NH4(+) [RHEA:15817]

Pathway: pyridoxal 5'-phosphate salvage (cofactor metabolism) in Sphingomonas aerolata.
